Pyridoxal 5'-phosphate biosynthesis in Mycolicibacterium insubricum

Class: Cofactor biosynthesis. Proteins placed by automatic annotation (unreviewed entries).

Member: pyridoxal 5'-phosphate synthase (glutamine hydrolyzing) (EC 4.3.3.6). Genes: pdxS (BST26_16915, A0A1X0D2P8)
  aldehydo-D-ribose 5-phosphate + D-glyceraldehyde 3-phosphate + L-glutamine = pyridoxal 5'-phosphate + L-glutamate + phosphate + 3 H2O + H(+) [RHEA:31507]
Member: pyridoxal 5'-phosphate synthase (glutamine hydrolyzing) (EC 4.3.3.6); glutaminase (EC 3.5.1.2). Genes: pdxT (BST26_16925, A0A1X0D4E5)
  aldehydo-D-ribose 5-phosphate + D-glyceraldehyde 3-phosphate + L-glutamine = pyridoxal 5'-phosphate + L-glutamate + phosphate + 3 H2O + H(+) [RHEA:31507]
  L-glutamine + H2O = L-glutamate + NH4(+) [RHEA:15889]
